Organism: Photobacterium indicum. Proteins placed by automatic annotation (unreviewed entries).

Sub-pathway: protein N(6)-(lipoyl)lysine from octanoyl-[acyl-carrier-protein]
Step 1 of 2: lipoyl(octanoyl) transferase (EC 2.3.1.181). Genes: lipB (C9J47_14435, A0A2T3L8F4)
  octanoyl-[ACP] + L-lysyl-[protein] = N(6)-octanoyl-L-lysyl-[protein] + holo-[ACP] + H(+) [RHEA:17665]
Step 2 of 2: lipoyl synthase (EC 2.8.1.8). Genes: lipA (C9J47_14440, A0A2T3L8C7)
  [[Fe-S] cluster scaffold protein carrying a second [4Fe-4S](2+) cluster] + N(6)-octanoyl-L-lysyl-[protein] + 2 oxidized [2Fe-2S]-[ferredoxin] + 2 S-adenosyl-L-methionine + 4 H(+) = [[Fe-S] cluster scaffold protein] + N(6)-[(R)-dihydrolipoyl]-L-lysyl-[protein] + 4 Fe(3+) + 2 hydrogen sulfide + 2 5'-deoxyadenosine + 2 L-methionine + 2 reduced [2Fe-2S]-[ferredoxin] [RHEA:16585]

Pathway: protein lipoylation via endogenous pathway (protein modification) in Photobacterium indicum.
